Thyroid hormone biosynthesis in Monodon monoceros

Class: Hormone biosynthesis. Proteins placed by automatic annotation (unreviewed entries).

Member: NAD(P)H oxidase (H2O2-forming) (EC 1.6.3.1). Genes: DUOX2 (A0A8C6BAX2)
  NADPH + O2 + H(+) = H2O2 + NADP(+) [RHEA:11260]
  NADH + O2 + H(+) = H2O2 + NAD(+) [RHEA:11264]
Member: iodide peroxidase (EC 1.11.1.8). Genes: TPO (A0A8C6F5W0)
  [thyroglobulin]-3-iodo-L-tyrosine + iodide + H2O2 + H(+) = [thyroglobulin]-3,5-diiodo-L-tyrosine + 2 H2O [RHEA:48960]
  [thyroglobulin]-3-iodo-L-tyrosine + [thyroglobulin]-3,5-diiodo-L-tyrosine + H2O2 = [thyroglobulin]-3,3',5-triiodo-L-thyronine + [thyroglobulin]-dehydroalanine + 2 H2O [RHEA:48968]
  2 iodide + H2O2 + 2 H(+) = diiodine + 2 H2O [RHEA:23336]
  [thyroglobulin]-L-tyrosine + iodide + H2O2 + H(+) = [thyroglobulin]-3-iodo-L-tyrosine + 2 H2O [RHEA:48956]
  2 [thyroglobulin]-3,5-diiodo-L-tyrosine + H2O2 = [thyroglobulin]-L-thyroxine + [thyroglobulin]-dehydroalanine + 2 H2O [RHEA:48964]
Member: iodide peroxidase (EC 1.11.1.8). Genes: TPO (A0A8C6B6L4)
  [thyroglobulin]-3-iodo-L-tyrosine + [thyroglobulin]-3,5-diiodo-L-tyrosine + H2O2 = [thyroglobulin]-3,3',5-triiodo-L-thyronine + [thyroglobulin]-dehydroalanine + 2 H2O [RHEA:48968]
  [thyroglobulin]-L-tyrosine + iodide + H2O2 + H(+) = [thyroglobulin]-3-iodo-L-tyrosine + 2 H2O [RHEA:48956]
  2 iodide + H2O2 + 2 H(+) = diiodine + 2 H2O [RHEA:23336]
  [thyroglobulin]-3-iodo-L-tyrosine + iodide + H2O2 + H(+) = [thyroglobulin]-3,5-diiodo-L-tyrosine + 2 H2O [RHEA:48960]
  2 [thyroglobulin]-3,5-diiodo-L-tyrosine + H2O2 = [thyroglobulin]-L-thyroxine + [thyroglobulin]-dehydroalanine + 2 H2O [RHEA:48964]
Member: iodide peroxidase (EC 1.11.1.8). Genes: TPO (A0A8C6BAM4)
  [thyroglobulin]-3-iodo-L-tyrosine + [thyroglobulin]-3,5-diiodo-L-tyrosine + H2O2 = [thyroglobulin]-3,3',5-triiodo-L-thyronine + [thyroglobulin]-dehydroalanine + 2 H2O [RHEA:48968]
  [thyroglobulin]-3-iodo-L-tyrosine + iodide + H2O2 + H(+) = [thyroglobulin]-3,5-diiodo-L-tyrosine + 2 H2O [RHEA:48960]
  2 iodide + H2O2 + 2 H(+) = diiodine + 2 H2O [RHEA:23336]
  [thyroglobulin]-L-tyrosine + iodide + H2O2 + H(+) = [thyroglobulin]-3-iodo-L-tyrosine + 2 H2O [RHEA:48956]
  2 [thyroglobulin]-3,5-diiodo-L-tyrosine + H2O2 = [thyroglobulin]-L-thyroxine + [thyroglobulin]-dehydroalanine + 2 H2O [RHEA:48964]
